Organism: Paenilisteria rustica. Proteins placed by automatic annotation (unreviewed entries).

Sub-pathway: CDP-diacylglycerol from sn-glycerol 3-phosphate
Step 3 of 3: phosphatidate cytidylyltransferase (EC 2.7.7.41). Genes: HPK16_03535 (A0A7W1T4L1)
  a 1,2-diacyl-sn-glycero-3-phosphate + CTP + H(+) = a CDP-1,2-diacyl-sn-glycerol + diphosphate [RHEA:16229]

Pathway: CDP-diacylglycerol biosynthesis (phospholipid metabolism) in Paenilisteria rustica.
